Myo-inositol degradation into D-glucuronate in Capronia coronata CBS 617.96

Class: Polyol metabolism. Proteins placed by automatic annotation (unreviewed entries).

Sub-pathway: D-glucuronate from myo-inositol
Step 1 of 1: inositol oxygenase (EC 1.13.99.1). Genes: A1O1_03763 (W9Z809)
  myo-inositol + O2 = D-glucuronate + H2O + H(+) [RHEA:23696]
